Pathway: Tyrosine metabolism - Granulicatella adiacens
KEGG pathway gad00350
Organism: Granulicatella adiacens (Prokaryotes > Bacteria > Bacilli > Granulicatella)
Genes are placed on KEGG's reference pathway by orthology. The organism may not use every step.
Only part of this genome's gene assignments is listed here.
Class: Metabolism > Amino acid metabolism

[Reactions]
  3,4-Dihydroxyphenylethyleneglycol <=> 3,4-Dihydroxymandelaldehyde. 3,4-Dihydroxyphenylethyleneglycol + NAD+ <=> 3,4-Dihydroxymandelaldehyde + NADH + H+ (R04880, EC 1.1.1.1). Catalysed by acetaldehyde dehydrogenase / alcohol dehydrogenase: adhE (K8O88_09295).
